# Cellular respiration > oxidative phosphorylation > cytochrome c oxidase complex > core components > component COX6b

Organism: Amborella trichopoda
Source: MapMan bin assignment (PLAZA 5.0)

Genes assigned to this bin (2):
- ATR0580G143
- ATR0684G146

Identifier: 2.4.5.1.7
Parent bin: Cellular respiration > oxidative phosphorylation > cytochrome c oxidase complex > core components
